Organism: Gallionella capsiferriformans ES-2, genome GCF_000145255.1 (Betaproteobacteria); 6 of 6 orthologous groups of one pathway present.

- RnfA, Na+-translocating ferredoxin:NAD+ oxidoreductase RNF, RnfA subunit (COG4657; EC 7.2.1.2): GALF_RS11760 (WP_013294288.1, 191 aa)
- RnfB, Na+-translocating ferredoxin:NAD+ oxidoreductase RNF, RnfB subunit (COG2878; EC 7.2.1.2): GALF_RS11765 (WP_013294289.1, 182 aa)
- RnfC, Na+-translocating ferredoxin:NAD+ oxidoreductase  RNF, RnfC subunit (COG4656; EC 7.2.1.2): GALF_RS11770 (WP_013294290.1, 555 aa)
- RnfD, Na+-translocating ferredoxin:NAD+ oxidoreductase  RNF, RnfD subunit (COG4658; EC 7.2.1.2): GALF_RS11775 (WP_013294291.1, 344 aa)
- RnfE, Na+-translocating ferredoxin:NAD+ oxidoreductase  RNF, RnfE subunit (COG4660; EC 7.2.1.2): GALF_RS11785 (WP_013294293.1, 228 aa)
- RnfG, Na+-translocating ferredoxin:NAD+ oxidoreductase RNF, RnfG subunit (COG4659; EC 7.2.1.2): GALF_RS11780 (WP_013294292.1, 216 aa)

Pathway or system: Na+-translocating Fd:NADH oxidoreductase.
